Coenzyme metabolism > tetrapyrrol biosynthesis > 5-aminolevulinic acid formation > glutamate-1-semialdehyde-2,1-aminomutase
Zea mays, MapMan bin assignment (PLAZA 5.0)

Identifier: 7.12.1.4
Parent bin: Coenzyme metabolism > tetrapyrrol biosynthesis > 5-aminolevulinic acid formation

Genes assigned to this bin (1):
- LOC100193482 (Glutamate-1-semialdehyde 21-aminomutase 2 chloroplastic)
